A KEGG organism pathway
Organism: Rothia aeria (Prokaryotes > Bacteria > Actinomycetota > Rothia)
The steps and any description are KEGG's general ones. This genome's genes are matched to them by orthology.

## Interactions and regulation (reference wiring, genes placed by orthology)
- RA11412_2455 [desK]/RA11412_2458 [desK] activates RA11412_2456 [desR]/RA11412_2457 [desR] by phosphorylation.
- RA11412_2303 [mtrB] activates RA11412_2304 [mtrA] by phosphorylation.
- RA11412_2304 [mtrA] induces expression of RA11412_0480 [dnaA].

## Genes
- RA11412_0010: phosphate regulon transcriptional regulatory protein PhoB [K07776]
- RA11412_1753: cytochrome oxidase assembly protein [K02259; EC 1.17.99.9]
- RA11412_2312: HtrA protease/chaperone protein [K08372; EC 3.4.21.-]
- RA11412_2303: sensor histidine kinase MtrB [K07654; EC 2.7.13.3]
- RA11412_2304: phosphate regulon transcriptional regulatory protein PhoB [K07670]
- RA11412_0480: chromosomal replication initiator protein DnaA [K02313]
- RA11412_0683: manganese ABC transporter SitA [K11601]
- RA11412_0684: manganese ABC transporter SitB [K11603; EC 7.2.2.5]
- RA11412_0685: manganese ABC transporter SitD [K11602]
- RA11412_2137: hypothetical protein [K03367; EC 6.1.1.13]
- RA11412_2528: D-alanyl-D-alanine carboxypeptidase [K07260; EC 3.4.17.14]
- RA11412_0213: citrate lyase beta chain [K01644; EC 4.1.3.34]
- RA11412_2597: respiratory nitrate reductase alpha chain [K00370; EC 1.7.5.1, 1.7.99.-]
- RA11412_2596: respiratory nitrate reductase beta chain [K00371; EC 1.7.5.1, 1.7.99.-]
- RA11412_2594: respiratory nitrate reductase gamma chain [K00374; EC 1.7.5.1, 1.7.99.-]
- RA11412_2595: respiratory nitrate reductase delta chain [K00373]
- RA11412_2455: sensor histidine kinase [K07778; EC 2.7.13.3]
- RA11412_2458: putative two-component system sensor kinase [K07778; EC 2.7.13.3]
- RA11412_2456: putative two-component system response regulator [K07693]
- RA11412_2457: putative two-component system response regulator [K07693]
- RA11412_2277: hypothetical protein [K02651]
- RA11412_0910: Flp pilus assembly protein [K02283; EC 7.4.2.8]
- RA11412_2280: type II secretion system protein E [K02283; EC 7.4.2.8]
- RA11412_0911: hypothetical protein [K12510]
- RA11412_2279: Flp pilus assembly protein TadB [K12510]
- RA11412_2278: type II/IV secretion system protein TadC [K12511]
- RA11412_1426: glutamine synthetase type I [K01915; EC 6.3.1.2]
- RA11412_2245: glutamine synthetase type I [K01915; EC 6.3.1.2]
- RA11412_1335: C4-dicarboxylate-transport transmembrane protein DctA [K11103]
- RA11412_0899: cAMP-binding protein [K10914]
- RA11412_1990: glutaminase [K01425; EC 3.5.1.2]
- RA11412_2216: cytochrome d ubiquinol oxidase subunit I [K00425; EC 7.1.1.7]
- RA11412_2215: cytochrome d ubiquinol oxidase subunit II [K00426; EC 7.1.1.7]
- RA11412_0252: low molecular weight protein tyrosine phosphatase [K25307; EC 3.1.3.48]
- RA11412_0986: protein tyrosine phosphatase [K25307; EC 3.1.3.48]

Name of this pathway: Two-component system - Rothia aeria
KEGG pathway raj02020
Class: Environmental Information Processing > Signal transduction
